Pathway: Tetracycline biosynthesis - Kitasatospora cathayae
KEGG pathway kch00253
Organism: Kitasatospora cathayae (Prokaryotes > Bacteria > Actinomycetota > Kitasatospora)
Genes are placed on KEGG's reference pathway by orthology. The organism may not use every step.
Only part of this genome's gene assignments is listed here.
Class: Metabolism > Metabolism of terpenoids and polyketides

Reactions
  18-Carbamoyl-3,5,7,9,11,13,15,17-octaoxooctadecanoyl-[acp] => C-9 Reduced nonaketamide. 18-Carbamoyl-3,5,7,9,11,13,15,17-octaoxooctadecanoyl-[acp] + NADPH + H+ <=> C-9 Reduced nonaketamide + NADP+ (R06642, EC 1.1.1.-). Catalysed by ketoreductase: fabG (O1G21_22150).
